A KEGG organism pathway
Organism: Paraburkholderia caffeinilytica (Prokaryotes > Bacteria > Betaproteobacteria > Paraburkholderia)
The steps and any description are KEGG's general ones. This genome's genes are matched to them by orthology.

## Reactions
L-Tyrosine <=> 3-(4-Hydroxyphenyl)pyruvate. L-Tyrosine + 2-Oxoglutarate <=> 3-(4-Hydroxyphenyl)pyruvate + L-Glutamate (R00734, EC 2.6.1.57, 2.6.1.9). Catalysed by histidinol-phosphate aminotransferase: DSC91_003306, DSC91_004978; aromatic-amino-acid transaminase: DSC91_001289, DSC91_006462.

Name of this pathway: Novobiocin biosynthesis - Paraburkholderia caffeinilytica
KEGG pathway pcaf00401
Class: Metabolism > Biosynthesis of other secondary metabolites
